(S)-3-hydroxy-3-methylglutaryl-CoA degradation in Bombyx mandarina

Class: Metabolic intermediate metabolism. Proteins placed by automatic annotation (unreviewed entries).

Sub-pathway: acetoacetate from (S)-3-hydroxy-3-methylglutaryl-CoA
Step 1 of 1: hydroxymethylglutaryl-CoA lyase (EC 4.1.3.4). Genes: LOC114246627 (A0A6J2JZL0)
  (3S)-3-hydroxy-3-methylglutaryl-CoA = acetoacetate + acetyl-CoA [RHEA:24404]
